Protein glycosylation in Gossypium lobatum

Class: Protein modification. Proteins placed by automatic annotation (unreviewed entries).

Member: alpha-1,6-mannosyl-glycoprotein 2-beta-N-acetylglucosaminyltransferase (EC 2.4.1.143). Genes: Golob_020215 (A0A7J8LA11), Golob_017407 (A0A7J8M724)
  an N(4)-{beta-D-GlcNAc-(1->2)-alpha-D-Man-(1->3)-[alpha-D-Man-(1->6)]-beta-D-Man-(1->4)-beta-D-GlcNAc-(1->4)-beta-D-GlcNAc}-L-asparaginyl-[protein] + UDP-N-acetyl-alpha-D-glucosamine = N(4)-{beta-D-GlcNAc-(1->2)-alpha-D-Man-(1->3)-[beta-D-GlcNAc-(1->2)-alpha-D-Man-(1->6)]-beta-D-Man-(1->4)-beta-D-GlcNAc-(1->4)-beta-D-GlcNAc}-L-asparaginyl-[protein] + UDP + H(+) [RHEA:12941]
Member: UDP-N-acetylglucosamine--dolichyl-phosphate N-acetylglucosaminephosphotransferase (EC 2.7.8.15). Genes: Golob_015255 (A0A7J8M0J9)
  a di-trans,poly-cis-dolichyl phosphate + UDP-N-acetyl-alpha-D-glucosamine = an N-acetyl-alpha-D-glucosaminyl-diphospho-di-trans,poly-cis-dolichol + UMP [RHEA:13289]
Member: dolichyl-diphosphooligosaccharide--protein glycotransferase (EC 2.4.99.18). Genes: Golob_005540 (A0A7J8MTH6), Golob_001589 (A0A7J8NBS0)
  a di-trans,poly-cis-dolichyl diphosphooligosaccharide + L-asparaginyl-[protein] = N(4)-(oligosaccharide-(1->4)-N-acetyl-beta-D-glucosaminyl-(1->4)-N-acetyl-beta-D-glucosaminyl)-L-asparaginyl-[protein] + a di-trans,poly-cis-dolichyl diphosphate + H(+) [RHEA:22980]
Member: GDP-Man:Man1GlcNAc2-PP-dolichol alpha-1,3-mannosyltransferase (EC 2.4.1.132); GDP-Man:Man2GlcNAc2-PP-dolichol alpha-1,6-mannosyltransferase (EC 2.4.1.257). Genes: Golob_020900 (A0A7J8LBT6)
  a beta-D-Man-(1->4)-beta-D-GlcNAc-(1->4)-alpha-D-GlcNAc-diphospho-di-trans,poly-cis-dolichol + GDP-alpha-D-mannose = an alpha-D-Man-(1->3)-beta-D-Man-(1->4)-beta-D-GlcNAc-(1->4)-alpha-D-GlcNAc-diphospho-di-trans,poly-cis-dolichol + GDP + H(+) [RHEA:29515]
  an alpha-D-Man-(1->3)-beta-D-Man-(1->4)-beta-D-GlcNAc-(1->4)-alpha-D-GlcNAc-diphospho-di-trans,poly-cis-dolichol + GDP-alpha-D-mannose = an alpha-D-Man-(1->3)-[alpha-D-Man-(1->6)]-beta-D-Man-(1->4)-beta-D-GlcNAc-(1->4)-alpha-D-GlcNAc-diphospho-di-trans,poly-cis-dolichol + GDP + H(+) [RHEA:29519]
Member: ditrans,polycis-polyprenyl diphosphate synthase [(2E,6E)-farnesyl diphosphate specific] (EC 2.5.1.87). Genes: Golob_007165 (A0A7J8MBK6)
  n isopentenyl diphosphate + (2E,6E)-farnesyl diphosphate = a di-trans,poly-cis-polyprenyl diphosphate + n diphosphate [RHEA:53008]
Other members. Genes: Golob_019301 (A0A7J8L6X3), Golob_019300 (A0A7J8L773), Golob_019940 (A0A7J8L8T5), Golob_020290 (A0A7J8L9W2), Golob_021163 (A0A7J8LCL5), Golob_022238 (A0A7J8LG39), Golob_022460 (A0A7J8LGN5), Golob_022883 (A0A7J8LHX2), Golob_022960 (A0A7J8LI57), Golob_022959 (A0A7J8LI92), Golob_013544 (A0A7J8LPU0), Golob_014143 (A0A7J8LRK0), Golob_026751 (A0A7J8LW57), Golob_014426 (A0A7J8LY38), Golob_015581 (A0A7J8M1H1), Golob_015735 (A0A7J8M280), Golob_015975 (A0A7J8M2Q4), Golob_015920 (A0A7J8M340), Golob_016332 (A0A7J8M3U0), Golob_017251 (A0A7J8M6J6), Golob_018683 (A0A7J8MBC8), Golob_007208 (A0A7J8MBR8), Golob_008952 (A0A7J8MH78), Golob_011452 (A0A7J8MPX9), Golob_011794 (A0A7J8MQM3), Golob_012169 (A0A7J8MS78), Golob_005333 (A0A7J8MT60), Golob_005750 (A0A7J8MU69), Golob_005873 (A0A7J8MUT2), Golob_003440 (A0A7J8MYB6), Golob_004806 (A0A7J8N2Z4), Golob_005048 (A0A7J8N3I3), Golob_002725 (A0A7J8N5Y2), Golob_002878 (A0A7J8N6R7), Golob_003111 (A0A7J8N7H0), Golob_000132 (A0A7J8N7I8), Golob_000344 (A0A7J8N7Y1), Golob_000725 (A0A7J8N9C3), Golob_000992 (A0A7J8NA63), Golob_001227 (A0A7J8NAX2), Golob_025345 (A0A7J8NGJ7), Golob_023944 (A0A7J8NLU6)
